Organism: Secale cereale
Source: MapMan bin assignment (PLAZA 5.0)

Subgroup 1 (4):
GWHGASIY033342 GWHGASIY034849 GWHGASIY039430 GWHGASIY043321

Subgroup 2 (1):
GWHGASIY034396

MapMan bin: Chromatin organisation > post-translational histone modification > histone lysine methylation > AOD group histone demethylase activities
Identifier: 12.3.3.7
Parent bin: Chromatin organisation > post-translational histone modification > histone lysine methylation
Child terms with annotated genes: Chromatin organisation > post-translational histone modification > histone lysine methylation > AOD group histone demethylase activities > lysine-specific demethylase (LDL/KDM1) (4); Chromatin organisation > post-translational histone modification > histone lysine methylation > AOD group histone demethylase activities > lysine-specific demethylase (LDL3) (1)
